Organism: Antarcticimicrobium luteum. Proteins placed by automatic annotation (unreviewed entries).

Member: 3-hydroxyacyl-CoA dehydrogenase (EC 1.1.1.35). Genes: E1832_15795 (A0A4R5UWR8), E1832_13750 (A0A4R5V1P7), E1832_09960 (A0A4R5VAV7), E1832_02425 (A0A4R5VG58)
  a (3S)-3-hydroxyacyl-CoA + NAD(+) = a 3-oxoacyl-CoA + NADH + H(+) [RHEA:22432]
Other members. Genes: E1832_13525 (A0A4V3AR93), E1832_08740 (A0A4V3AS91)

Pathway: fatty acid beta-oxidation (lipid metabolism) in Antarcticimicrobium luteum.
